Lactobacillus otakiensis DSM 19908 = JCM 15040 (Tjmoutinho/Lactobacillus): Cysteine and methionine metabolism
Organism: Lentilactobacillus otakiensis DSM 19908 = JCM 15040
15 reactions and 20 genes.
The model file names no subsystems; reactions are grouped by the subsystem or pathway that their identifiers have in BiGG, VMH, KEGG or MetaCyc, so a group may be only a fragment of its pathway.

reaction | equation | compartment | EC | gene rule | PMID
Methylthioadenosine methylthioribohydrolase | H2O + 5-Methylthioadenosine <-> Adenine + 5-Methylthio-D-ribose | cytosol | 3.2.2.16, 3.2.2.9 | (1423780_._3_._peg_._2766 or 1423780_._3_._peg_._2767) and (1423780_._3_._peg_._2766 or 1423780_._3_._peg_._2767) | -
S-Adenosyl-L-homocysteine homocysteinylribohydrolase | H2O + S-Adenosyl-homocysteine <-> Adenine + S-Ribosylhomocysteine | cytosol | 3.2.2.9 | (1423780_._3_._peg_._2766 or 1423780_._3_._peg_._2767) and (1423780_._3_._peg_._2766 or 1423780_._3_._peg_._2767) | -
L-Cysteine hydrogen-sulfide-lyase (deaminating; pyruvate-forming) | H2O + L-Cysteine -> NH3 + Pyruvate + H+ + H2S | cytosol | 4.1.99.1, 4.4.1.1, 4.4.1.28 | 1423780_._3_._peg_._2513 | -
3-sulfolactate bisulfite-lyase | 3-Sulfolactate <-> Pyruvate + Sulfite | cytosol | 4.4.1.24 | 1423780_._3_._peg_._2436 | -
O4-succinyl-L-homoserine:hydrogen sulfide S-(3-amino-3-carboxypropyl)transferase | H2S + O-Succinyl-L-homoserine -> Succinate + Homocysteine | cytosol | 2.5.1.-, 2.5.1.48 | 1423780_._3_._peg_._1195 | -
5-Methyltetrahydropteroyltri-L-glutamate:L-homocysteine S-methyltransferase | Homocysteine + 5-Methyltetrahydropteroyltri-L-glutamate <-> L-Methionine + Tetrahydropteroyltri-L-glutamate | cytosol | 2.1.1.14 | 1423780_._3_._peg_._1861 or 1423780_._3_._peg_._1862 | -
ATP:L-methionine S-adenosyltransferase | H2O + ATP + L-Methionine -> Phosphate + PPi + S-Adenosyl-L-methionine + H+ | cytosol | 2.5.1.6 | 1423780_._3_._peg_._289 or 1423780_._3_._peg_._290 | -
2-keto-4-methylthiobutyrate transamination | L-Glutamate + 4-methylthio 2-oxobutyrate <-> 2-Oxoglutarate + L-Methionine | cytosol | 2.6.1.5, 2.6.1.57 | 1423780_._3_._peg_._966 or 1423780_._3_._peg_._967 | -
O-acetyl-L-homoserine:hydrogen sulfide S-(3-amino-3-carboxypropyl)transferase | H2S + O-Acetyl-L-homoserine -> Acetate + Homocysteine | cytosol | 2.5.1.49, 4.2.99.10 | 1423780_._3_._peg_._1195 | -
O-Acetyl-L-homoserine succinate-lyase (adding cysteine) | L-Cysteine + O-Acetyl-L-homoserine <-> Acetate + H+ + Cystathionine | cytosol | 2.5.1.48 | 1423780_._3_._peg_._2004 | -
Acetyl-CoA:L-homoserine O-acetyltransferase | Acetyl-CoA + L-Homoserine -> CoA + O-Acetyl-L-homoserine | cytosol | 2.3.1.31 | 1423780_._3_._peg_._1199 or 1423780_._3_._peg_._1200 | -
O-acetyl-L-homoserine acetate-lyase (L-homocysteine forming) | H2S2O3 + O-Acetyl-L-homoserine + trdrd -> Acetate + H+ + Sulfite + Homocysteine + trdox | cytosol | - | 1423780_._3_._peg_._1195 | -
3-Mercaptolactate:NAD+ oxidoreductase | NAD + 3-Mercaptolactate <-> NADH + H+ + Mercaptopyruvate | cytosol | 1.1.1.27 | 1423780_._3_._peg_._1792 or 1423780_._3_._peg_._1794 or 1423780_._3_._peg_._1795 or 1423780_._3_._peg_._1796 or 1423780_._3_._peg_._2950 | -
Succinyl-CoA:L-homoserine O-succinyltransferase | Succinyl-CoA + L-Homoserine -> CoA + O-Succinyl-L-homoserine | cytosol | 2.3.1.46 | 1423780_._3_._peg_._1193 | -
O-Succinyl-L-homoserine succinate-lyase (deaminating; 2-oxobutanoate-forming) | H2O + O-Succinyl-L-homoserine -> NH3 + Succinate + H+ + 2-Oxobutyrate | cytosol | 2.5.1.48, 4.3.1.- | 1423780_._3_._peg_._2004 | -

Genes: 1423780_._3_._peg_._2766, 1423780_._3_._peg_._2767, 1423780_._3_._peg_._1195, 1423780_._3_._peg_._1861, 1423780_._3_._peg_._1862, 1423780_._3_._peg_._2513, 1423780_._3_._peg_._289, 1423780_._3_._peg_._290, 1423780_._3_._peg_._2004, 1423780_._3_._peg_._1199, 1423780_._3_._peg_._1200, 1423780_._3_._peg_._1792, 1423780_._3_._peg_._1794, 1423780_._3_._peg_._1795, 1423780_._3_._peg_._1796, 1423780_._3_._peg_._2950, 1423780_._3_._peg_._2436, 1423780_._3_._peg_._966, 1423780_._3_._peg_._967, 1423780_._3_._peg_._1193